Methionine and cysteine metabolism in Blautia wexlerae ERR1204036
Subsystem of AGORA2 Blautia wexlerae ERR1204036, a genome-scale metabolic model of Blautia wexlerae ERR1204036, version 2.01. It holds 12 reactions and 13 genes.

1. S-adenosylhomocysteine nucleosidase reversible (AHCYSNS_r), EC 3.2.2.9
   S-Adenosyl-L-homocysteine + H2O <-> Adenine + S-Ribosyl-L-homocysteine  (cytosol)
   Genes: ERR1204036.contigs.RAST.CDS.2941 and ERR1204036.contigs.RAST.CDS.2941

2. S-ribosylhomocysteine cleavage enzyme (RHCCE), EC 4.4.1.21
   S-Ribosyl-L-homocysteine -> 4,5-dihydroxy-2,3-pentanedione + L-homocysteine  (cytosol)
   Genes: ERR1204036.contigs.RAST.CDS.2000

3. O-Acetyl-L-homoserine acetate-lyase (AHSERL3), EC 2.5.1.49
   O-Acetyl-L-homoserine + Reduced thioredoxin + thiosulfate(2-) <-> Acetate + H+ + L-homocysteine + Sulfite + Oxidized thioredoxin  (cytosol)
   Genes: ERR1204036.contigs.RAST.CDS.277 or ERR1204036.contigs.RAST.CDS.2466 or ERR1204036.contigs.RAST.CDS.2522

4. cysteine synthase (Thiosulfate) (CYSS3r), EC 2.5.1.47
   O-Acetyl-L-serine + Reduced thioredoxin + thiosulfate(2-) <-> Acetate + L-cysteine + H+ + Sulfite + Oxidized thioredoxin  (cytosol)
   Genes: ERR1204036.contigs.RAST.CDS.2464

5. 5-MethyltetrahydrofolateL-homocysteine S-methyltransferase (METSr), EC 2.1.1.13
   5-Methyltetrahydrofolate + L-homocysteine <-> H+ + L-methionine + 5,6,7,8-Tetrahydrofolate  (cytosol)
   Genes: ERR1204036.contigs.RAST.CDS.673 or ERR1204036.contigs.RAST.CDS.1888

6. Methionine Adenosyltransferase (METAT), EC 2.5.1.6
   ATP + H2O + L-methionine -> S-Adenosyl-L-methionine + phosphate + Diphosphate  (cytosol)
   Genes: ERR1204036.contigs.RAST.CDS.2724

7. O-acetylhomoserine (thiol)-lyase (AHSERL2), EC 2.5.1.49
   O-Acetyl-L-homoserine + Hydrogen sulfide -> Acetate + H+ + L-homocysteine  (cytosol)
   Genes: ERR1204036.contigs.RAST.CDS.277 or ERR1204036.contigs.RAST.CDS.2466 or ERR1204036.contigs.RAST.CDS.2522

8. homoserine O-succinyltransferase (HSST), EC 2.3.1.46
   L-homoserine + Succinyl-CoA -> CoA + O-Succinyl-L-homoserine  (cytosol)
   Genes: ERR1204036.contigs.RAST.CDS.2105

9. O-succinylhomoserine lyase (H2S), irreversible (SHSL2), EC 4.2.99.9
   Hydrogen sulfide + O-Succinyl-L-homoserine -> H+ + L-homocysteine + Succinate  (cytosol)
   Genes: ERR1204036.contigs.RAST.CDS.2466 or ERR1204036.contigs.RAST.CDS.2522 or ERR1204036.contigs.RAST.CDS.277

10. Serine acetyltransferase (EC 2.3.1.30) (SERATi)
   Acetyl-CoA + L-serine -> O-Acetyl-L-serine + CoA  (cytosol)
   Genes: ERR1204036.contigs.RAST.CDS.125

11. cysteine synthase (CYSS), EC 2.5.1.47
   O-Acetyl-L-serine + Hydrogen sulfide -> Acetate + L-cysteine + H+  (cytosol)
   Genes: ERR1204036.contigs.RAST.CDS.2464

12. L-Serine Ammonia-Lyase Ec:4.3.1.17 (r0060)
   L-serine -> Ammonium + Pyruvate  (cytosol)
   Genes: ERR1204036.contigs.RAST.CDS.2689 and ERR1204036.contigs.RAST.CDS.2690

Genes: ERR1204036.contigs.RAST.CDS.2941, ERR1204036.contigs.RAST.CDS.277, ERR1204036.contigs.RAST.CDS.2466, ERR1204036.contigs.RAST.CDS.2522, ERR1204036.contigs.RAST.CDS.2464, ERR1204036.contigs.RAST.CDS.2105, ERR1204036.contigs.RAST.CDS.2724, ERR1204036.contigs.RAST.CDS.673, ERR1204036.contigs.RAST.CDS.1888, ERR1204036.contigs.RAST.CDS.2000, ERR1204036.contigs.RAST.CDS.125, ERR1204036.contigs.RAST.CDS.2689, ERR1204036.contigs.RAST.CDS.2690